IL2RG: predicted functional interactions
Reactome functional interaction network. Organism: Homo sapiens.

IL2RG has a predicted functional interaction (classifier score) with ARHGAP30 (0.89), ARHGAP9 (0.90), BTK (0.88), CCL4 (0.88), CCR5 (0.90), CD2 (0.90), CD37 (0.89), CD48 (0.88), CD53 (0.90), CSF2RB (0.91), CST7 (0.90), CTLA4 (0.90), CXCR6 (0.89), DOCK2 (0.89), FASLG (0.89), GRAP2 (0.89), GZMA (0.90), HLA-DQA1 (0.90), ICOS (0.90), IKZF1 (0.89), IL10RA (0.88), ITGAL (0.88), ITK (0.90), LAX1 (0.89), LCP2 (0.91), LTB (0.89), LY9 (0.90), P2RY10 (0.88), PIK3R5 (0.88), PTPN22 (0.89), PTPN7 (0.89), PTPRC (0.89), RHOH (0.89), SASH3 (0.90), SIRPG (0.90), SIT1 (0.90), SLAMF1 (0.91), SLAMF7 (0.89), SLAMF8 (0.89), SPN (0.90), TAGAP (0.89), TESPA1 (0.90), TIFAB (0.89), TRAT1 (0.89), TRBV7-9 (0.88), WAS (0.89), ZAP70 (0.90).